Pyruvate metabolism - Brevibacillus parabrevis
KEGG pathway bpab00620
Organism: Brevibacillus parabrevis (Prokaryotes > Bacteria > Bacilli > Brevibacillus)
Projected from a reference pathway through KEGG orthologs, so not all of it need apply to this organism.
Class: Metabolism > Carbohydrate metabolism

[Pyruvate oxidation, pyruvate => acetyl-CoA (module M00307, complete in this genome)]
1. Pyruvate + Thiamin diphosphate => 2-(alpha-Hydroxyethyl)thiamine diphosphate. Pyruvate + Thiamin diphosphate <=> 2-(alpha-Hydroxyethyl)thiamine diphosphate + CO2 (R00014, EC 1.2.4.1). Catalysed by pyruvate dehydrogenase E1 component subunit alpha: pdhA (PSE45_15625); pyruvate dehydrogenase E1 component subunit beta: PSE45_15620.
2. 2-(alpha-Hydroxyethyl)thiamine diphosphate + Enzyme N6-(lipoyl)lysine <=> [Dihydrolipoyllysine-residue acetyltransferase] S-acetyldihydrolipoyllysine + Thiamin diphosphate (R03270, EC 1.2.4.1). Catalysed by pyruvate dehydrogenase E1 component subunit alpha: pdhA; pyruvate dehydrogenase E1 component subunit beta: PSE45_15620.
3. [Dihydrolipoyllysine-residue acetyltransferase] S-acetyldihydrolipoyllysine <=> Acetyl-CoA + Enzyme N6-(dihydrolipoyl)lysine. Acetyl-CoA + Enzyme N6-(dihydrolipoyl)lysine <=> CoA + [Dihydrolipoyllysine-residue acetyltransferase] S-acetyldihydrolipoyllysine (R02569, EC 2.3.1.12). Catalysed by pyruvate dehydrogenase E2 component (dihydrolipoyllysine-residue acetyltransferase): PSE45_14870, PSE45_15615, PSE45_27535.
Alternative to steps 1-3: Pyruvate => Acetyl-CoA. Pyruvate + CoA + NAD+ <=> Acetyl-CoA + CO2 + NADH + H+ (R00209, EC 1.2.1.104). Catalysed by pyruvate dehydrogenase E1 component subunit alpha: pdhA; pyruvate dehydrogenase E1 component subunit beta: PSE45_15620; dihydrolipoyl dehydrogenase: lpdA (PSE45_07365), lpdA (PSE45_11710), lpdA (PSE45_14865), lpdA (PSE45_15610), lpdA (PSE45_27530); pyruvate dehydrogenase E2 component (dihydrolipoyllysine-residue acetyltransferase): PSE45_14870, PSE45_15615, PSE45_27535. Alternatively: 2 Reduced ferredoxin + Acetyl-CoA + CO2 + 2 H+ <=> 2 Oxidized ferredoxin + Pyruvate + CoA (R01196, EC 1.2.7.11). Catalysed by 2-oxoglutarate/2-oxoacid ferredoxin oxidoreductase subunit alpha: PSE45_15985; 2-oxoglutarate/2-oxoacid ferredoxin oxidoreductase subunit beta: PSE45_15980.
4. Enzyme N6-(dihydrolipoyl)lysine <=> Enzyme N6-(lipoyl)lysine. Enzyme N6-(dihydrolipoyl)lysine + NAD+ <=> Enzyme N6-(lipoyl)lysine + NADH + H+ (R07618, EC 1.8.1.4). Catalysed by dihydrolipoyl dehydrogenase: lpdA.

[Phosphate acetyltransferase-acetate kinase pathway, acetyl-CoA => acetate (module M00579, complete in this genome)]
1. Acetyl-CoA <=> Acetyl phosphate. Acetyl-CoA + Orthophosphate <=> CoA + Acetyl phosphate (R00230, EC 2.3.1.8). Catalysed by putative phosphotransacetylase: PSE45_21720, pduL (PSE45_26635).
2. Acetyl phosphate <=> Acetate. ATP + Acetate <=> ADP + Acetyl phosphate (R00315, EC 2.7.2.1). Catalysed by acetate kinase: PSE45_23650.

[Further reactions]
Oxaloacetate <=> (S)-Malate. (S)-Malate + NAD+ <=> Oxaloacetate + NADH + H+ (R00342, EC 1.1.1.37). Catalysed by malate dehydrogenase: mdh (PSE45_06815), mdh (PSE45_26585).
Phosphoenolpyruvate => Pyruvate. ATP + Pyruvate <=> ADP + Phosphoenolpyruvate (R00200, EC 2.7.1.40). Catalysed by pyruvate kinase: pyk (PSE45_06770).
Pyruvate => Acetyl phosphate. Pyruvate + Orthophosphate + Oxygen <=> Acetyl phosphate + Hydrogen peroxide + CO2 (R00207, EC 1.2.3.3). Catalysed by pyruvate oxidase: PSE45_11135.
Acetate <=> Acetyl adenylate. ATP + Acetate <=> Diphosphate + Acetyl adenylate (R00316, EC 6.2.1.1). Catalysed by acetyl-CoA synthetase: acsA (PSE45_10425), PSE45_13015.
Acetyl adenylate <=> Acetyl-CoA. Acetyl adenylate + CoA <=> AMP + Acetyl-CoA (R00236, EC 6.2.1.1). Catalysed by acetyl-CoA synthetase: acsA, PSE45_13015.
Acetyl-CoA => Acetoacetyl-CoA. 2 Acetyl-CoA <=> CoA + Acetoacetyl-CoA (R00238, EC 2.3.1.9). Catalysed by acetyl-CoA C-acetyltransferase: PSE45_08350, PSE45_10830, PSE45_23885, PSE45_25950, PSE45_26155.
Acetyl-CoA => (S)-Malate. (S)-Malate + CoA <=> Acetyl-CoA + H2O + Glyoxylate (R00472, EC 2.3.3.9). Catalysed by malate synthase: aceB (PSE45_00250).
(S)-Malate <=> Pyruvate. (S)-Malate + NAD+ <=> Pyruvate + CO2 + NADH + H+ (R00214, EC 1.1.1.38). Catalysed by malate dehydrogenase (oxaloacetate-decarboxylating): PSE45_06740.
Pyruvate => Oxaloacetate. ATP + Pyruvate + HCO3- <=> ADP + Orthophosphate + Oxaloacetate (R00344, EC 6.4.1.1). Catalysed by pyruvate carboxylase: pyc (PSE45_19090).
Acetate <=> Acetyl-CoA. Succinyl-CoA + Acetate <=> Acetyl-CoA + Succinate (R10343, EC 2.8.3.18). Catalysed by succinyl-CoA:acetate CoA-transferase: PSE45_02220.
Acetyl-CoA => Malonyl-CoA. ATP + Acetyl-CoA + HCO3- <=> ADP + Orthophosphate + Malonyl-CoA (R00742, EC 6.4.1.2). Catalysed by acetyl-CoA carboxylase, biotin carboxylase subunit: accC (PSE45_11535), accC (PSE45_13380), PSE45_17805; acetyl-CoA carboxylase carboxyl transferase subunit alpha: accA (PSE45_06760); acetyl-CoA carboxylase carboxyl transferase subunit beta: accD (PSE45_06755); acetyl-CoA carboxylase biotin carboxyl carrier protein: accB (PSE45_11530), accB (PSE45_13350), PSE45_13375, PSE45_17800.
Acetyl-CoA => alpha-Isopropylmalate. alpha-Isopropylmalate + CoA <=> Acetyl-CoA + 3-Methyl-2-oxobutanoic acid + H2O (R01213, EC 2.3.3.13). Catalysed by 2-isopropylmalate synthase: PSE45_07240, PSE45_08070, cimA (PSE45_20485).
(R)-Lactate => Pyruvate. (R)-Lactate + 2 Ferricytochrome c <=> Pyruvate + 2 Ferrocytochrome c + 2 H+ (R00197, EC 1.1.2.4). Catalysed by D-lactate dehydrogenase (cytochrome): PSE45_26760.
Oxaloacetate <=> Phosphoenolpyruvate. ATP + Oxaloacetate <=> ADP + Phosphoenolpyruvate + CO2 (R00341, EC 4.1.1.49). Catalysed by phosphoenolpyruvate carboxykinase (ATP): pckA (PSE45_23155).
Phosphoenolpyruvate => Pyruvate. Nucleoside triphosphate + Pyruvate <=> NDP + Phosphoenolpyruvate (R02320, EC 2.7.1.40). Catalysed by pyruvate kinase: pyk.
(S)-Malate <=> Fumarate. (S)-Malate <=> Fumarate + H2O (R01082, EC 4.2.1.2). Catalysed by fumarate hydratase, class I: PSE45_10625; fumarate hydratase, class II: fumC (PSE45_26935).
(S)-Malate <=> Oxaloacetate. (S)-Malate + FAD <=> Oxaloacetate + FADH2 (R01257, EC 1.1.5.4). Catalysed by malate dehydrogenase (quinone): PSE45_27740.
Ethanol <=> Acetaldehyde. Ethanol + NADP+ <=> Acetaldehyde + NADPH + H+ (R00746, EC 1.1.1.2). Catalysed by alcohol dehydrogenase (NADP+): PSE45_14470.
Acetaldehyde <=> Acetyl-CoA. Acetaldehyde + CoA + NAD+ <=> Acetyl-CoA + NADH + H+ (R00228, EC 1.2.1.10). Catalysed by acetaldehyde dehydrogenase (acetylating): PSE45_21730, PSE45_26645; acetaldehyde dehydrogenase: PSE45_08145.
Acetaldehyde <=> Acetate. Acetaldehyde + NAD+ + H2O <=> Acetate + NADH + H+ (R00710, EC 1.2.1.3). Catalysed by aldehyde dehydrogenase (NAD+): PSE45_14960.
Acetaldehyde <=> Acetate. Acetaldehyde + NADP+ + H2O <=> Acetate + NADPH + H+ (R00711, EC 1.2.1.-). Catalysed by aldehyde dehydrogenase: PSE45_26800.
Ethanol <=> Acetaldehyde. Ethanol + NAD+ <=> Acetaldehyde + NADH + H+ (R00754, EC 1.1.1.1). Catalysed by alcohol dehydrogenase: PSE45_14955; alcohol dehydrogenase, propanol-preferring: PSE45_14955, adhP (PSE45_22050).
(R)-S-Lactoylglutathione => (R)-Lactate. (R)-S-Lactoylglutathione + H2O <=> Glutathione + (R)-Lactate (R01736, EC 3.1.2.6). Catalysed by hydroxyacylglutathione hydrolase: PSE45_17855.
Methylglyoxal <=> (S)-Lactaldehyde. (S)-Lactaldehyde + NADP+ <=> Methylglyoxal + NADPH + H+ (R02260, EC 1.1.1.283). Catalysed by methylglyoxal/glyoxal reductase: PSE45_01935, PSE45_19780.
(R)-S-Lactoylglutathione <=> Methylglyoxal. (R)-S-Lactoylglutathione <=> Glutathione + Methylglyoxal (R02530, EC 4.4.1.5). Catalysed by lactoylglutathione lyase: PSE45_07490.

[Compounds on the reference map, across all species]
Pyruvate; Acetyl-CoA; Acetate; Oxaloacetate; Succinate; Formate; Thiamin diphosphate; Phosphoenolpyruvate; Malonyl-CoA; Acetaldehyde; Fumarate; (S)-Malate; (S)-Lactate; Acetyl phosphate; (R)-Lactate; Acetoacetyl-CoA; (S)-Lactaldehyde; Ethanol; Methylglyoxal; (R)-Lactaldehyde; (R)-2-Hydroxybutane-1,2,4-tricarboxylate; (R)-2-Ethylmalate; alpha-Isopropylmalate; Acetylenedicarboxylate; (R)-S-Lactoylglutathione; 2-Hydroxyethylenedicarboxylate; 2-(alpha-Hydroxyethyl)thiamine diphosphate; Acetyl adenylate; 2-Propylmalate; Enzyme N6-(lipoyl)lysine; Enzyme N6-(dihydrolipoyl)lysine; [Dihydrolipoyllysine-residue acetyltransferase] S-acetyldihydrolipoyllysine

[Modules complete in this genome]
Phosphate acetyltransferase-acetate kinase pathway, acetyl-CoA => acetate (M00579)
Pyruvate oxidation, pyruvate => acetyl-CoA (M00307)

[Related pathways]
Glycolysis / Gluconeogenesis; Citrate cycle (TCA cycle); Fatty acid biosynthesis; Alanine, aspartate and glutamate metabolism; Glycine, serine and threonine metabolism; Valine, leucine and isoleucine biosynthesis; Lysine biosynthesis; Glyoxylate and dicarboxylate metabolism; Propanoate metabolism; Butanoate metabolism; Nicotinate and nicotinamide metabolism
